Pectin degradation in Tessaracoccus aquimaris

Class: Glycan metabolism. Proteins placed by automatic annotation (unreviewed entries).

Sub-pathway: 2-dehydro-3-deoxy-D-gluconate from pectin
Step 4 of 5: 5-dehydro-4-deoxy-D-glucuronate isomerase (EC 5.3.1.17). Genes: kduI (BW730_15040, A0A1Q2CR88)
  5-dehydro-4-deoxy-D-glucuronate = 3-deoxy-D-glycero-2,5-hexodiulosonate [RHEA:23896]
